Drug metabolism - other enzymes - Nesoenas mayeri (pink pigeon)
KEGG pathway nmay00983
Organism: Nesoenas mayeri (pink pigeon)
The steps and any description are KEGG's general ones. This genome's genes are matched to them by orthology.
Only part of this genome's gene assignments is listed here.
Class: Metabolism > Xenobiotics biodegradation and metabolism

Reactions
Capecitabine (JAN/USP/INN) => 5'-Deoxy-5-fluorocytidine. Capecitabine + H2O <=> 5'-Deoxy-5-fluorocytidine + 1-Pentanol + CO2 (R08220, EC 3.1.1.1). Catalysed by carboxylesterase 1: LOC308044791 (308044791), LOC308044792 (308044792), LOC308044793 (308044793), LOC308044794 (308044794).
alpha-Fluoro-beta-ureidopropionic acid => alpha-Fluoro-beta-alanine. alpha-Fluoro-beta-ureidopropionic acid + H2O <=> alpha-Fluoro-beta-alanine + CO2 + Ammonia (R08228, EC 3.5.1.6). Catalysed by beta-ureidopropionase: UPB1 (308047055).
Fluorouracil (JP19/USP/INN) <=> 5-Fluorouridine. 5-FU + alpha-D-Ribose 1-phosphate <=> 5-Fluorouridine + Orthophosphate (R08229, EC 2.4.2.3). Catalysed by uridine phosphorylase: UPP1 (308053435).
5-Fluorouridine => 5-Fluorouridine monophosphate. 5-Fluorouridine + ATP <=> 5-Fluorouridine monophosphate + ADP (R08232, EC 2.7.1.48). Catalysed by uridine kinase: LOC308039384 (308039384), UCK2 (308042961), UCKL1 (308046850), UCK1 (308047497).
5-Fluorouridine monophosphate => 5-Fluorouridine diphosphate. ATP + 5-Fluorouridine monophosphate <=> ADP + 5-Fluorouridine diphosphate (R11891, EC 2.7.4.14). Catalysed by UMP-CMP kinase: CMPK1 (308042833).
5-Fluorouridine diphosphate => 5-Fluorodeoxyuridine diphosphate. 5-Fluorodeoxyuridine diphosphate + Thioredoxin disulfide + H2O <=> 5-Fluorouridine diphosphate + Thioredoxin (R11893, EC 1.17.4.1). Catalysed by ribonucleoside-diphosphate reductase subunit M2: RRM2B (308037465), RRM2 (308039100).
5-Fluorodeoxyuridine monophosphate => 5-Fluorodeoxyuridine diphosphate. ATP + 5-Fluorodeoxyuridine monophosphate <=> ADP + 5-Fluorodeoxyuridine diphosphate (R11892, EC 2.7.4.14). Catalysed by UMP-CMP kinase: CMPK1.
Floxuridine (USP/INN) => 5-Fluorodeoxyuridine monophosphate. 5-Fluorodeoxyuridine + ATP <=> 5-Fluorodeoxyuridine monophosphate + ADP (R08233, EC 2.7.1.21). Catalysed by thymidine kinase: TK2 (308044822), TK1 (308047613).
Mercaptopurine (INN) => 6-Thiourate. 6-Mercaptopurine + 2 H2O + 2 Oxygen <=> 6-Thiourate + 2 Hydrogen peroxide (R08235, EC 1.17.3.2). Catalysed by xanthine dehydrogenase/oxidase: XDH (308039530).
6-Methylmercaptopurine => 6-Methylthiopurine 5'-monophosphate ribonucleotide. 6-Methylmercaptopurine + 5-Phospho-alpha-D-ribose 1-diphosphate <=> 6-Methylthiopurine 5'-monophosphate ribonucleotide + Diphosphate (R08238, EC 2.4.2.8). Catalysed by hypoxanthine phosphoribosyltransferase: LOC308044795 (308044795), HPRT1 (308045253).
Mercaptopurine (INN) => 6-Thioinosine-5'-monophosphate. 6-Mercaptopurine + 5-Phospho-alpha-D-ribose 1-diphosphate <=> 6-Thioinosine-5'-monophosphate + Diphosphate (R08237, EC 2.4.2.8). Catalysed by hypoxanthine phosphoribosyltransferase: LOC308044795, HPRT1.
6-Thioxanthine 5'-monophosphate => 6-Thioguanosine monophosphate. 6-Thioxanthine 5'-monophosphate + ATP + L-Glutamine + H2O <=> 6-Thioguanosine monophosphate + AMP + Diphosphate + L-Glutamate (R08244, EC 6.3.5.2). Catalysed by GMP synthase (glutamine-hydrolysing): GMPS (308043575).
Tioguanine (INN) => 6-Thioguanosine monophosphate. Thioguanine + 5-Phospho-alpha-D-ribose 1-diphosphate <=> 6-Thioguanosine monophosphate + Diphosphate (R08245, EC 2.4.2.8). Catalysed by hypoxanthine phosphoribosyltransferase: LOC308044795, HPRT1.
Isoniazid (JP19/USP/INN) => N-Acetylisoniazid. Acetyl-CoA + Isoniazid <=> CoA + N-Acetylisoniazid (R08248, EC 2.3.1.5). Catalysed by arylamine N-acetyltransferase: LOC308045136 (308045136), LOC308045137 (308045137), LOC308045138 (308045138).
N-Acetylisoniazid => Isonicotinic acid + Acetylhydrazine. N-Acetylisoniazid + H2O <=> Acetylhydrazine + Isonicotinic acid (R08249, EC 3.1.1.1). Catalysed by carboxylesterase 1: LOC308044791, LOC308044792, LOC308044793, LOC308044794.
Acetylhydrazine => N,N'-Diacetylhydrazine. Acetyl-CoA + Acetylhydrazine <=> CoA + N,N'-Diacetylhydrazine (R08250, EC 2.3.1.5). Catalysed by arylamine N-acetyltransferase: LOC308045136, LOC308045137, LOC308045138.
Hydrazine => Acetylhydrazine. Acetyl-CoA + Hydrazine <=> CoA + Acetylhydrazine (R11902, EC 2.3.1.5). Catalysed by arylamine N-acetyltransferase: LOC308045136, LOC308045137, LOC308045138.
Isoniazid (JP19/USP/INN) => Hydrazine + Isonicotinic acid. Isoniazid + H2O <=> Isonicotinic acid + Hydrazine (R08251, EC 3.1.1.1). Catalysed by carboxylesterase 1: LOC308044791, LOC308044792, LOC308044793, LOC308044794.
Irinotecan (INN) => SN-38. Irinotecan + H2O <=> SN-38 + 1,4'-Bipiperidine-1'-carboxylic acid (R08255, EC 3.1.1.1). Catalysed by carboxylesterase 1: LOC308044791, LOC308044792, LOC308044793, LOC308044794.
SN-38 => SN38 glucuronide. SN-38 + UDP-glucuronate <=> SN38 glucuronide + UDP (R08259, EC 2.4.1.17). Catalysed by glucuronosyltransferase: LOC308041800 (308041800).
NPC => SN-38. NPC + H2O <=> SN-38 + 4-Amino-1-piperidinecarboxylic acid (R08258, EC 3.1.1.1). Catalysed by carboxylesterase 1: LOC308044791, LOC308044792, LOC308044793, LOC308044794.
